One subsystem of AGORA2 Haemophilus haemolyticus HK386, a genome-scale metabolic model of Haemophilus haemolyticus HK386, version 2.01: 17 reactions and 28 genes.
Reactions are grouped by the subsystem they have in other AGORA2 strains.

- Acetate + ATP <-> Acetyl phosphate + ADP in the cytoplasm. acetate kinase (EC 2.7.2.1), encoded by WP_005646616.1 or HMPREF1053_RS01345.
- Acetyl-CoA + hydrogenphosphate <-> Acetyl phosphate + Coenzyme A in the cytoplasm. phosphotransacetylase (EC 2.3.1.8), encoded by HMPREF1053_RS01340 or WP_005646602.1.
- (R)-Acetoin <-> (S)-Acetoin in the cytoplasm. (R)-Acetoin racemase, encoded by HMPREF1053_RS06600 or WP_005644414.1.
- Carbon dioxide + Nicotinamide adenine dinucleotide - reduced + Succinyl-CoA -> 2-Oxoglutarate + Coenzyme A + Nicotinamide adenine dinucleotide in the cytoplasm. 2-Oxogluterate synthase (EC 1.2.4.2, 1.8.1.4, 2.3.1.61), encoded by HMPREF1053_RS05320 or HMPREF1053_RS05325.
- L-lactate -> Acetaldehyde + Formate in the cytoplasm. S lactate acetaldehyde lyase formate forming, encoded by HMPREF1053_RS07265.
- L-malate + Nicotinamide adenine dinucleotide phosphate -> Carbon dioxide + Nicotinamide adenine dinucleotide phosphate - reduced + Pyruvate in the cytoplasm. Malic Enzyme (NADP) (EC 1.1.1.40), encoded by HMPREF1053_RS01555.
- 2-Oxobutanoate + proton + Pyruvate -> (S)-2-Aceto-2-hydroxybutanoate + Carbon dioxide in the cytoplasm. 2-aceto-2-hydroxybutanoate synthase (EC 2.2.1.6), encoded by WP_005644328.1 or WP_005645065.1.
- D-lactate + Nicotinamide adenine dinucleotide <-> proton + Nicotinamide adenine dinucleotide - reduced + Pyruvate in the cytoplasm. D-Lactate Dehydrogenase (EC 1.1.1.28), encoded by HMPREF1053_RS02625 or HMPREF1053_RS02625.
- Coenzyme A + Pyruvate -> Acetyl-CoA + Formate in the cytoplasm. pyruvate formate lyase (EC 2.3.1.54), encoded by HMPREF1053_RS00060 or HMPREF1053_RS01820 or HMPREF1053_RS00070.
- Acetyl-CoA + Carboxybiotin-carboxyl-carrier protein -> Holocarboxylase (biotin covalent bound to Lys residue of apoC) + Malonyl-CoA in the cytoplasm. Acetyl-CoA:carbon-dioxide ligase (ADP-forming) (EC 6.4.1.2), encoded by HMPREF1053_RS02885 and HMPREF1053_RS01610.
- Dihydroxyacetone phosphate -> methylglyoxal + hydrogenphosphate in the cytoplasm. Methylglyoxal Synthase (EC 4.2.3.3), encoded by HMPREF1053_RS01495 or WP_005646625.1.
- Reduced glutathione + methylglyoxal -> (R)-S-lactoylglutathionate(1-) in the cytoplasm. Lactoylglutathione Lyase (EC 4.4.1.5), encoded by WP_005645220.1 or HMPREF1053_RS04885.
- Water + (R)-S-lactoylglutathionate(1-) -> Reduced glutathione + proton + D-lactate in the cytoplasm. Hydroxyacylglutathione Hydrolase (EC 3.1.2.6), encoded by HMPREF1053_RS01670 or WP_005646679.1.
- 2 Ferricytochrome c + D-lactate -> 2 Ferrocytochrome C + 2 proton + Pyruvate in the cytoplasm. D-Lactate dehydrogenase irreversible (EC 1.1.2.4, 1.1.2.5), encoded by HMPREF1053_RS02625.
- D-lactate + Ubiquinone-8 -> Pyruvate + Ubiquinol-8 in the cytoplasm. D-lactate dehydrogenase (EC 1.1.2.4), encoded by HMPREF1053_RS02625.
- proton + Oxaloacetate + hydrogenphosphate <-> Carbon dioxide + Water + Phosphoenolpyruvate in the cytoplasm. phosphoenolpyruvate carboxylase, reversible (EC 4.1.1.31), encoded by HMPREF1053_RS05425 or WP_005644691.1.
- Acetate + Diphosphate -> Acetyl phosphate + hydrogenphosphate in the cytoplasm. Pyrophosphate:acetate phosphotransferase, encoded by arcC or HMPREF1053_RS07710.

Subsystem: Pyruvate metabolism